A KEGG organism pathway
Organism: Halophilic archaeon (Prokaryotes > Archaea > Methanobacteriota > unclassified Halobacteriales)
The steps and any description are KEGG's general ones. This genome's genes are matched to them by orthology.

Reaction sequence 1 (genes listed for only part of it)
Step 1: D-Fructose 6-phosphate => D-Glucosamine 6-phosphate. L-Glutamine + D-Fructose 6-phosphate <=> L-Glutamate + D-Glucosamine 6-phosphate (R00768, EC 2.6.1.16). Catalysed by glutamine---fructose-6-phosphate transaminase (isomerizing): Halar_1612, Halar_2204.
Step 2: D-Glucosamine 6-phosphate <=> alpha-D-Glucosamine 1-phosphate. Reaction R02060. No gene is listed for this step.
Step 3: alpha-D-Glucosamine 1-phosphate => N-Acetyl-alpha-D-glucosamine 1-phosphate. Acetyl-CoA + alpha-D-Glucosamine 1-phosphate <=> CoA + N-Acetyl-alpha-D-glucosamine 1-phosphate (R05332, EC 2.3.1.157). Catalysed by UDP-N-acetylglucosamine diphosphorylase / glucose-1-phosphate thymidylyltransferase / UDP-N-acetylgalactosamine diphosphorylase / glucosamine-1-phosphate N-acetyltransferase / galactosamine-1-phosphate N-acetyltransferase: Halar_2341.
Step 4: N-Acetyl-alpha-D-glucosamine 1-phosphate => UDP-N-acetyl-alpha-D-glucosamine. UTP + N-Acetyl-alpha-D-glucosamine 1-phosphate <=> Diphosphate + UDP-N-acetyl-alpha-D-glucosamine (R00416, EC 2.7.7.23). Catalysed by UDP-N-acetylglucosamine diphosphorylase / glucose-1-phosphate thymidylyltransferase / UDP-N-acetylgalactosamine diphosphorylase / glucosamine-1-phosphate N-acetyltransferase / galactosamine-1-phosphate N-acetyltransferase: Halar_2341.

Reaction sequence 2 (genes listed for only part of it)
Step 1: D-Fructose 6-phosphate => D-Glucosamine 6-phosphate. Reaction R00768 (Halar_1612, Halar_2204), as in step 1 of reaction sequence 1.
Step 2: D-Glucosamine 6-phosphate <=> D-Galactosamine 6-phosphate. Reaction R12220. No gene is listed for this step.
Step 3: D-Galactosamine 6-phosphate <=> alpha-D-Galactosamine 1-phosphate. Reaction R12221. No gene is listed for this step.
Step 4: alpha-D-Galactosamine 1-phosphate => N-Acetyl-alpha-D-galactosamine 1-phosphate. Acetyl-CoA + alpha-D-Galactosamine 1-phosphate <=> CoA + N-Acetyl-alpha-D-galactosamine 1-phosphate (R12242, EC 2.3.1.276). Catalysed by UDP-N-acetylglucosamine diphosphorylase / glucose-1-phosphate thymidylyltransferase / UDP-N-acetylgalactosamine diphosphorylase / glucosamine-1-phosphate N-acetyltransferase / galactosamine-1-phosphate N-acetyltransferase: Halar_2341.
Step 5: N-Acetyl-alpha-D-galactosamine 1-phosphate <=> UDP-N-acetyl-D-galactosamine. UTP + N-Acetyl-alpha-D-galactosamine 1-phosphate <=> Diphosphate + UDP-N-acetyl-D-galactosamine (R10183, EC 2.7.7.83). Catalysed by UDP-N-acetylglucosamine diphosphorylase / glucose-1-phosphate thymidylyltransferase / UDP-N-acetylgalactosamine diphosphorylase / glucosamine-1-phosphate N-acetyltransferase / galactosamine-1-phosphate N-acetyltransferase: Halar_2341.

Reaction sequence 3 (genes listed for only part of it)
Step 1: alpha-D-Glucose => alpha-D-Glucose 6-phosphate. ATP + alpha-D-Glucose <=> ADP + alpha-D-Glucose 6-phosphate (R01786, EC 2.7.1.2). Catalysed by glucokinase: Halar_3113.
Step 2: alpha-D-Glucose 6-phosphate <=> D-Glucose 1-phosphate. D-Glucose 1-phosphate <=> alpha-D-Glucose 6-phosphate (R00959, EC 5.4.2.2). Catalysed by phosphomannomutase / phosphoglucomutase: Halar_2854.
Step 3: D-Glucose 1-phosphate <=> UDP-glucose. Reaction R00289. No gene is listed for this step.

Reaction sequence 4 (genes listed for only part of it)
Step 1: D-Mannose => D-Mannose 6-phosphate. Reaction R01326. No gene is listed for this step.
Step 2: D-Mannose 6-phosphate <=> D-Mannose 1-phosphate (R01818, EC 5.4.2.8). Catalysed by phosphomannomutase / phosphoglucomutase: Halar_2854.
Step 3: D-Mannose 1-phosphate <=> GDP-mannose. GTP + D-Mannose 1-phosphate <=> Diphosphate + GDP-mannose (R00885, EC 2.7.7.13). Catalysed by mannose-1-phosphate guanylyltransferase: Halar_3459.

Further reactions
N-Acetylmuramic acid 6-phosphate => N-Acetylmuramate. N-Acetylmuramic acid 6-phosphate + H2O <=> N-Acetylmuramate + Orthophosphate (R11785, EC 3.1.3.105). Catalysed by N-acetyl-D-muramate 6-phosphate phosphatase: Halar_3157.
UDP-glucose => UDP-glucuronate. UDP-glucose + H2O + 2 NAD+ <=> UDP-glucuronate + 2 NADH + 2 H+ (R00286, EC 1.1.1.22). Catalysed by UDPglucose 6-dehydrogenase: Halar_0568.
UDP-glucose <=> UDP-alpha-D-galactose (R00291, EC 5.1.3.2). Catalysed by UDP-glucose 4-epimerase: Halar_1696, Halar_2518.
UDP-N-acetyl-alpha-D-glucosamine <=> UDP-N-acetyl-D-mannosamine (R00420, EC 5.1.3.14). Catalysed by UDP-N-acetylglucosamine 2-epimerase (non-hydrolysing): Halar_2543.
alpha-D-Glucose 6-phosphate <=> beta-D-Fructose 6-phosphate (R02740, EC 5.3.1.9). Catalysed by glucose-6-phosphate isomerase: Halar_2775.
alpha-D-Glucose 6-phosphate <=> D-Fructose 6-phosphate (R13199, EC 5.3.1.9). Catalysed by glucose-6-phosphate isomerase: Halar_2775.
D-Glucose 1-phosphate => dTDP-glucose. dTTP + D-Glucose 1-phosphate <=> Diphosphate + dTDP-glucose (R02328, EC 2.7.7.24). Catalysed by glucose-1-phosphate thymidylyltransferase: Halar_0604, Halar_1326, Halar_1613, Halar_2203, Halar_2213; UDP-N-acetylglucosamine diphosphorylase / glucose-1-phosphate thymidylyltransferase / UDP-N-acetylgalactosamine diphosphorylase / glucosamine-1-phosphate N-acetyltransferase / galactosamine-1-phosphate N-acetyltransferase: Halar_2341.
UDP-glucose => UDP-6-sulfoquinovose. UDP-glucose + Sulfite <=> UDP-6-sulfoquinovose + H2O (R05775, EC 3.13.1.1). Catalysed by UDP-sulfoquinovose synthase: Halar_1617.

This pathway is Amino sugar and nucleotide sugar metabolism - Halophilic archaeon.
KEGG pathway hah00520
Class: Metabolism > Glycan biosynthesis and metabolism
